L-arabinose degradation via L-ribulose in Paenibacillus whitsoniae

Class: Carbohydrate degradation. Proteins placed by automatic annotation (unreviewed entries).

Sub-pathway: D-xylulose 5-phosphate from L-arabinose (bacterial route)
Step 1 of 3: L-arabinose isomerase (EC 5.3.1.4). Genes: araA (EJQ19_23835, A0A430J7S4)
  beta-L-arabinopyranose = L-ribulose [RHEA:14821]
